2763667.3 (emmamglass/ProbioticsAndWomensHealth): Butanoate metabolism
Organism: Wansuia hejianensis
11 reactions and 19 genes.
The model file names no subsystems; reactions are grouped by the subsystem or pathway that their identifiers have in BiGG, VMH, KEGG or MetaCyc, so a group may be only a fragment of its pathway.
Gene identifiers with a prefix, such as cac:CA_C3299, appear to be sequence matches in KEGG and can belong to other species.

reaction | equation | compartment | EC | gene rule | PMID
rxn02527_c: rxn02527 | NADH + Butanal + H+ ⇌ n-Butanol + NAD | cytosol | 1.1.1.- | cac:CA_C3299 or salq:SYNTR_1647 or ctae:BGI42_09815 or ibu:IB211_02734c | -
rxn19673_c: ENZRXN-201-RXN | NADPH + H+ + Butanal ⇌ NADP + n-Butanol | cytosol | 1.1.1.- | cac:CA_C3299 or salq:SYNTR_1647 or ctae:BGI42_09815 or ibu:IB211_02734c | -
rxn00871_c: Butanoyl-Coa:Phosphate Butanoyltransferase | Butyryl-CoA + Phosphate ⇌ Butanoylphosphate + CoA | cytosol | 2.3.1.19 | bpb:bpr_I2324 or ctae:BGI42_01355 or phx:KGNDJEFE_02092 | -
rxn01236_c: Atp:Butanoate 1-Phosphotransferase | Butyrate + ATP ⇌ ADP + Butanoylphosphate | cytosol | 2.7.2.7 | coo:CCU_15910 or mdv:C5Q96_01530 | -
rxn38972_c: 4-Hydroxybutanoate:NAD+ oxidoreductase | 4-Oxobutanoate + NADH + H+ ⇌ NAD + 4-Hydroxybutanoate | cytosol | 1.1.1.61, 1.2.1.16 | lacy:A4V08_31370 or fpla:A4U99_06825 | -
rxn25216_c: RXN-8889 | 4-Hydroxybutanoate + Acetyl-CoA ⇌ 4-Hydroxybutyryl-CoA + Acetate | cytosol | 2.8.3.- | arf:AR1Y2_2846 or capr:EQM14_06640 or csq:CSCA_3621 | -
rxn02171_c: Vinylacetyl-CoA delta3-delta2-isomerase | 3-Butenoyl-CoA ⇌ Crotonyl-CoA | cytosol | 5.3.3.3 | lacy:A4V08_31375 or cls:CXIVA_14640 | -
rxn01686_c: (S,S)-Butane-2,3-diol:NAD+ oxidoreductase | (S,S)-2,3-Butanediol + NAD ⇌ NADH + H+ + ACTN | cytosol | 1.1.1.76 | asan:AWM72_07210 | -
rxn01685_c: Acetoin:NAD+ oxidoreductase | ACTN + NAD ⇌ DTYL + NADH + H+ | cytosol | 1.1.1.-, 1.1.1.304, 1.1.1.5 | asan:AWM72_07210 | -
rxn15373_c: (R)-Acetoin:NAD+ oxidoreductase | (-)-acetoin + NAD ⇌ NADH + H+ + DTYL | cytosol | 1.1.1.303 | cdrk:B9W14_18480 or bcir:C2I06_08720 | -
rxn02112_c: (R,R)-Butane-2,3-diol:NAD+ oxidoreductase | BDOH + NAD ⇌ NADH + H+ + ACTN | cytosol | 1.1.1.4 | cdrk:B9W14_18480 or bcir:C2I06_08720 | -

Genes: cac:CA_C3299, salq:SYNTR_1647, ctae:BGI42_09815, ibu:IB211_02734c, bpb:bpr_I2324, ctae:BGI42_01355, phx:KGNDJEFE_02092, arf:AR1Y2_2846, capr:EQM14_06640, csq:CSCA_3621, lacy:A4V08_31370, fpla:A4U99_06825, coo:CCU_15910, mdv:C5Q96_01530, lacy:A4V08_31375, cls:CXIVA_14640, asan:AWM72_07210, cdrk:B9W14_18480, bcir:C2I06_08720